L-methionine biosynthesis via salvage pathway in Acrocarpospora macrocephala

Class: Amino-acid biosynthesis. Proteins placed by automatic annotation (unreviewed entries).

Sub-pathway: L-methionine from S-methyl-5-thio-alpha-D-ribose 1-phosphate
Step 1 of 6: S-methyl-5-thioribose-1-phosphate isomerase (EC 5.3.1.23). Genes: mtnA (Amac_022250, A0A5M3WKD9)
  5-(methylsulfanyl)-alpha-D-ribose 1-phosphate = 5-(methylsulfanyl)-D-ribulose 1-phosphate [RHEA:19989]
Step 2 of 6: methylthioribulose 1-phosphate dehydratase (EC 4.2.1.109). Genes: mtnB (Amac_023030, A0A5M3WHU0)
  5-(methylsulfanyl)-D-ribulose 1-phosphate = 5-methylsulfanyl-2,3-dioxopentyl phosphate + H2O [RHEA:15549]
Step 3 of 6: acireductone synthase (EC 3.1.3.77). Genes: mtnC (Amac_023020, A0A5M3WJ75)
  5-methylsulfanyl-2,3-dioxopentyl phosphate + H2O = 1,2-dihydroxy-5-(methylsulfanyl)pent-1-en-3-one + phosphate [RHEA:21700]
Step 5 of 6: acireductone dioxygenase (Fe(2+)-requiring) (EC 1.13.11.54); acireductone dioxygenase (Ni(2+)-requiring) (EC 1.13.11.53). Genes: mtnD (Amac_023070, A0A5M3WNE6)
  1,2-dihydroxy-5-(methylsulfanyl)pent-1-en-3-one + O2 = 4-methylsulfanyl-2-oxobutanoate + formate + 2 H(+) [RHEA:24504]
  1,2-dihydroxy-5-(methylsulfanyl)pent-1-en-3-one + O2 = 3-(methylsulfanyl)propanoate + CO + formate + 2 H(+) [RHEA:14161]
